Organism: Caballeronia arationis. Proteins placed by automatic annotation (unreviewed entries).

Member: glycerol-3-phosphate dehydrogenase [NAD(P)(+)] (EC 1.1.1.94); glycerol-3-phosphate dehydrogenase (NAD(+)) (EC 1.1.1.8). Genes: gpsA (SAMN05446927_6167, A0A7Z7ICW0)
  sn-glycerol 3-phosphate + NAD(+) = dihydroxyacetone phosphate + NADH + H(+) [RHEA:11092]
  sn-glycerol 3-phosphate + NADP(+) = dihydroxyacetone phosphate + NADPH + H(+) [RHEA:11096]

Pathway: glycerophospholipid metabolism (membrane lipid metabolism) in Caballeronia arationis.
